O-Antigen nucleotide sugar biosynthesis - Gymnogyps californianus (California condor)
KEGG pathway gcl00541
Organism: Gymnogyps californianus (California condor) (Eukaryotes > Animals > Birds > Accipitriformes)
Projected from a reference pathway through KEGG orthologs, so not all of it need apply to this organism.
Class: Metabolism > Glycan biosynthesis and metabolism

## CMP-Neu5Ac/Neu5Gc biosynthesis, animals, UDP-GlcNAc => CMP-Neu5Ac => CMP-Neu5Gc (module M00955, complete in this genome)
1. UDP-N-acetyl-alpha-D-glucosamine => N-Acetyl-D-mannosamine. UDP-N-acetyl-alpha-D-glucosamine + H2O <=> N-Acetyl-D-mannosamine + UDP (R00414, EC 3.2.1.183). Catalysed by bifunctional UDP-N-acetylglucosamine 2-epimerase / N-acetylmannosamine kinase: GNE (127027492).
2. N-Acetyl-D-mannosamine => N-Acetyl-D-mannosamine 6-phosphate. ATP + N-Acetyl-D-mannosamine <=> ADP + N-Acetyl-D-mannosamine 6-phosphate (R02705, EC 2.7.1.60). Catalysed by bifunctional UDP-N-acetylglucosamine 2-epimerase / N-acetylmannosamine kinase: GNE.
3. N-Acetyl-D-mannosamine 6-phosphate <=> N-Acetylneuraminate 9-phosphate. N-Acetylneuraminate 9-phosphate + Orthophosphate <=> N-Acetyl-D-mannosamine 6-phosphate + Phosphoenolpyruvate + H2O (R04435, EC 2.5.1.56, 2.5.1.57). Catalysed by sialic acid synthase: NANS (127027665).
4. N-Acetylneuraminate 9-phosphate => N-Acetylneuraminate. N-Acetylneuraminate 9-phosphate + H2O <=> N-Acetylneuraminate + Orthophosphate (R01805, EC 3.1.3.29). Catalysed by N-acylneuraminate-9-phosphatase: NANP (127015115).
5. N-Acetylneuraminate <=> CMP-N-acetylneuraminate. CTP + N-Acetylneuraminate <=> Diphosphate + CMP-N-acetylneuraminate (R01117, EC 2.7.7.43). Catalysed by N-acylneuraminate/3-deoxy-D-glycero-D-galacto-nononate cytidylyltransferase: CMAS (127017251).
6. CMP-N-acetylneuraminate => CMP-N-glycoloylneuraminate. Reaction R01115. No gene is listed for this step.

## GDP-L-Fuc biosynthesis, GDP-Man => GDP-L-Fuc (module M01016, complete in this genome)
1. GDP-mannose => GDP-4-dehydro-6-deoxy-D-mannose. GDP-mannose <=> GDP-4-dehydro-6-deoxy-D-mannose + H2O (R00888, EC 4.2.1.47). Catalysed by GDPmannose 4,6-dehydratase: GMDS (127012978).
2. GDP-4-dehydro-6-deoxy-D-mannose => GDP-L-fucose. GDP-L-fucose + NADP+ <=> GDP-4-dehydro-6-deoxy-D-mannose + NADPH + H+ (R05692, EC 1.1.1.271). Catalysed by GDP-L-fucose synthase: GFUS (127029930).

## Further reactions
* UDP-glucose => UDP-glucuronate. UDP-glucose + H2O + 2 NAD+ <=> UDP-glucuronate + 2 NADH + 2 H+ (R00286, EC 1.1.1.22). Catalysed by UDPglucose 6-dehydrogenase: UGDH (127015390).
* dTDP-glucose => dTDP-4-oxo-6-deoxy-D-glucose. dTDP-glucose <=> dTDP-4-oxo-6-deoxy-D-glucose + H2O (R06513, EC 4.2.1.46). Catalysed by dTDP-glucose 4,6-dehydratase: TGDS (127029471).
* D-Mannose 6-phosphate => 3-Deoxy-D-glycero-D-galacto-non-2-ulopyranosonate 9-phosphate. Phosphoenolpyruvate + D-Mannose 6-phosphate + H2O <=> 3-Deoxy-D-glycero-D-galacto-non-2-ulopyranosonate 9-phosphate + Orthophosphate (R11439, EC 2.5.1.132). Catalysed by sialic acid synthase: NANS.
* 3-Deoxy-D-glycero-D-galacto-non-2-ulopyranosonate => CMP-3-deoxy-D-glycero-D-galacto-non-2-ulopyranosonate. CTP + 3-Deoxy-D-glycero-D-galacto-non-2-ulopyranosonate <=> Diphosphate + CMP-3-deoxy-D-glycero-D-galacto-non-2-ulopyranosonate (R11441, EC 2.7.7.92). Catalysed by N-acylneuraminate/3-deoxy-D-glycero-D-galacto-nononate cytidylyltransferase: CMAS.
* D-Mannose 1-phosphate <=> GDP-mannose. GTP + D-Mannose 1-phosphate <=> Diphosphate + GDP-mannose (R00885, EC 2.7.7.13). Catalysed by mannose-1-phosphate guanylyltransferase: GMPPB (127021462).
* N-Glycoloyl-neuraminate <=> CMP-N-glycoloylneuraminate. CTP + N-Glycoloyl-neuraminate <=> Diphosphate + CMP-N-glycoloylneuraminate (R04215, EC 2.7.7.43). Catalysed by N-acylneuraminate/3-deoxy-D-glycero-D-galacto-nononate cytidylyltransferase: CMAS.
* Ferricytochrome b5 => Ferrocytochrome b5. NADH + 2 Ferricytochrome b5 <=> NAD+ + 2 Ferrocytochrome b5 + H+ (R00100, EC 1.6.2.2). Catalysed by cytochrome-b5 reductase: 127014998, 127017437, 127017486, CYB5R5 (127019057).
* D-Glucose 1-phosphate <=> UDP-glucose. UTP + D-Glucose 1-phosphate <=> Diphosphate + UDP-glucose (R00289, EC 2.7.7.9). Catalysed by UTP--glucose-1-phosphate uridylyltransferase: UGP2 (127015197).
* N-Acetyl-alpha-D-glucosamine 1-phosphate => UDP-N-acetyl-alpha-D-glucosamine. UTP + N-Acetyl-alpha-D-glucosamine 1-phosphate <=> Diphosphate + UDP-N-acetyl-alpha-D-glucosamine (R00416, EC 2.7.7.23). Catalysed by UDP-N-acetylglucosamine/UDP-N-acetylgalactosamine diphosphorylase: UAP1 (127019194), UAP1L1 (127023750).

## Modules complete in this genome
* CMP-Neu5Ac/Neu5Gc biosynthesis, animals, UDP-GlcNAc => CMP-Neu5Ac => CMP-Neu5Gc (M00955)
* GDP-L-Fuc biosynthesis, GDP-Man => GDP-L-Fuc (M01016)
